Carbohydrates and related molecules in Leisingera methylohalidivorans DSM 14336 DSM 14336 MB2
Subsystem of EMBL GEMs Leisingera methylohalidivorans DSM 14336 DSM 14336 MB2, a genome-scale metabolic model of Leisingera methylohalidivorans DSM 14336 DSM 14336 MB2. It holds 6 reactions and 3 genes.
The model file names no subsystems; reactions are grouped by the subsystem or pathway that their identifiers have in BiGG, VMH, KEGG or MetaCyc, so a group may be only a fragment of its pathway.

reaction | equation | compartment | EC | gene rule | PMID
ALDD3: Aldehyde dehydrogenase  propanal  NAD | H2O + NAD+ + Propanal -> 2 H+ + NADH + Propionate (n-C3:0) | cytosol | - | WP_024088375.1 | -
ALDD31_1: Aldehyde dehydrogenase  aminoacetaldehyde  NAD | H2O + NAD+ + Aminoacetaldehyde -> Glycine + H+ + NADH | cytosol | - | WP_024088375.1 | -
FORAMD | H2O + Formamide -> Formate + Ammonium | cytosol | 3.5.1.49 | WP_024092063.1 | -
GLXCBL: Glyoxalate carboligase | 2 Glyoxylate + H+ -> CO2 + 2 Hydroxy 3 oxopropanoate | cytosol | 4.1.1.47 | - | -
HOXPRx: 2 hydroxy 3 oxopropionate reductase  NAD | (R)-Glycerate + NAD+ <-> H+ + NADH + 2 Hydroxy 3 oxopropanoate | cytosol | 1.1.1, 1.1.1.60 | WP_024090221.1 | -
MCA: Methyl cis aconitase | 2-Methylcitrate <-> Methylisocitrate | cytosol | - | - | -